Glutamine biosynthesis in Niallia circulans FDAARGOS 783

Genome GCF_013267435.1 (Bacilli); 6 of 6 orthologous groups present.

- GdhA, Glutamate dehydrogenase (COG0334; EC 1.4.1.2;EC 1.4.1.4): FOC77_RS08525 (WP_061800233.1, 460 aa), FOC77_RS15965 (WP_047940347.1, 425 aa)
  L-glutamate + NAD(+) + H2O = 2-oxoglutarate + NH4(+) + NADH + H(+); L-glutamate + NADP(+) + H2O = 2-oxoglutarate + NH4(+) + NADPH + H(+)
- GlnA, Glutamine synthetase (COG0174; EC 6.3.1.2): FOC77_RS12470 (WP_047944753.1, 445 aa), FOC77_RS12885 (WP_061798910.1, 444 aa)
  L-glutamate + NH4(+) + ATP = L-glutamine + ADP + phosphate + H(+)
- GltB1, Glutamate synthase domain 1 (COG0067; EC 1.4.1.13): FOC77_RS13285 (WP_061798834.1, 1517 aa)
  2 L-glutamate + NADP(+) = L-glutamine + 2-oxoglutarate + NADPH + H(+)
- GltB2, Glutamate synthase domain 2 (COG0069; EC 1.4.1.13): FOC77_RS13285 (WP_061798834.1, 1517 aa)
  2 L-glutamate + NADP(+) = L-glutamine + 2-oxoglutarate + NADPH + H(+)
- GltB3, Glutamate synthase domain 3 (COG0070; EC 1.4.1.13): FOC77_RS13285 (WP_061798834.1, 1517 aa)
  2 L-glutamate + NADP(+) = L-glutamine + 2-oxoglutarate + NADPH + H(+)
- GltD, NADPH-dependent glutamate synthase small chain (COG0493; EC 1.4.1.13): FOC77_RS13290 (WP_061798832.1, 497 aa)
  2 L-glutamate + NADP(+) = L-glutamine + 2-oxoglutarate + NADPH + H(+)
